MECP2 and associated Rett syndrome
Rattus norvegicus pathway, WikiPathways WP3584
This pathway was inferred from Homo sapiens pathway WP3584.gpml (WP3584_r123274) with a 88.0% conversion rate.
Classified as: disease pathway; oligodendrocyte; astrocyte; microglial cell; Rett syndrome

MECP2 (methyl-CpG binding protein 2) is in many mammals an important regulator of neuronal function and development. It affects all cell types, especially neurons but also astrocytes, oligodendrocytes, and glial cells. MECP2 plays an important role in neuronal differentiation, maturation, morphology and function and influences synaptic plasticity. Mutations impairing the proper function of MECP2 are mainly associated with the Rett syndrome but may also contribute to other neurological disorders like schizophrenia, FASD (fetal alcohol syndrome), PPM-X-syndrome, autism, Prader-Will-syndrome, and Angelman-syndrome. Dependant on the cofactors MECP2 acts as an activator or repressor of transcription and micro RNA production. It affects RNA splicing and regulates chromatin structure together with HP1 and interferes in methylation of DNA (epigenetics). The expression of MECP2 itself is highly regulated by promotor elements, cis-regulatory elements, polyadenylation, promotor DNA methylation and miRNA. 
Please cite this pathways as: http://www.wikipathways.org/instance/WP3584 
Ehrhart et al. 2016 http://dx.doi.org/10.1186/s13023-016-0545-5 - the pathway version in the paper is 90609.

Proteins on this pathway have targeted assays available via the [https://assays.cancer.gov/available_assays?wp_id=WP3584 CPTAC Assay Portal]

Interactions (the order is not curated; it follows the arrows of the diagram):
1. (hsa-miR-199a-3p, hsa-miR-483-5p, hsa-miR-132-5p, hsa-miR-30a-3p, hsa-miR-152-3p) inhibits Mecp2
2. Mecp2 inhibits Glutamate
3. Mecp2 leads to Gria1
4. Mecp2 leads to (Apoc2, Nrep, Csrp1, Cdon)
5. Mecp2 binds Ybx1 (PMID 16251272, 22615490)
6. Mecp2 binds Prpf38a (PMID 21070191)
7. Mecp2 binds (Dhx9, AABR07037203.1 (Fusl1), Hnrnpf, Tardbp, Psip1) (PMID 27352031)
8. Mecp2 leads to (Cnp, Mbp, Mag)
9. Mecp2 leads to HP1
10. Mecp2 leads to Hdac1l:Sin3a:Mecp2 complex
11. Mecp2 inhibits Tet3:Tet2:Tet1 complex
12. Mecp2 inhibits Foxg1 (PMID 24662006)
13. Mecp2 inhibits (hsa-miR-184, hsa-miR-29b-1-5p, hsa-miR-193a-5p, hsa-miR-137, hsa-miR-329-5p, hsa-miR-199b-5p, hsa-miR-296-5p, hsa-miR-382-3p, hsa-miR-221-5p, hsa-miR-187-5p, hsa-miR-92a-3p)
14. Mecp2 stimulates (hsa-miR-222-3p, hsa-miR-199a-5p, hsa-miR-130a, hsa-miR-146b-3p, hsa-miR-197-3p, hsa-miR-342-3p, hsa-miR-409-3p, hsa-miR-146a-5p, hsa-miR-221-3p, hsa-miR-122-5p)
15. Mecp2 leads to (Mtor, [PI3K/MAPK], Akt1)
16. Mecp2 inhibits (Ak087060, Ak081227)
17. Mecp2 binds Creb1
18. Glutamate binds Gria1
19. Glutamate binds Gad1
20. Glutamate binds Grin1
21. Gad1 leads to GABA
22. HP1 leads to DNA binding
23. Hdac1l:Sin3a:Mecp2 complex binds (Ncor1, HB1, Smc3)
24. Hdac1l:Sin3a:Mecp2 complex inhibits (Mef2c, Rbfox1)
25. Hdac1l:Sin3a:Mecp2 complex inhibits Bdnf
26. Hdac1l:Sin3a:Mecp2 complex is converted to Mecp2 (catalysed by Camk2a (itself with P))
27. Mecp2 stimulates Bdnf
28. Mecp2 stimulates (Sst, Gamt, Oprk1, Gprin1)
29. Mecp2 binds P
30. Mecp2 leads to Activation of transcription (stop of inhibition, res. from phosphorylated MECP2)
31. Tet3:Tet2:Tet1 complex leads to [Cytosine methylation]
32. (Tap1, Sp1, Taf1, Cebpd, Ctcf, Sp3, Necab3) stimulates Mecp2
33. hsa-miR-130b-3p -- Mecp2
34. Myt1 inhibits Mecp2
35. (Pou3f2, Bcl6, Rest) inhibits Mecp2
36. (Pou4f1, Myt1, Sp1) leads to Mecp2
37. Dlx5 stimulates Gad1
38. Fgf2 leads to cell proliferation
39. (Prpf38a, Ybx1) leads to (Fut8, Fgf2, Grin1, Fgf3, Fgf4, Fgf5, Nf1, Dlx5, Gria1, Gria3, Gria4)
40. (Glycine, NMDA, D-serine) binds Grin1
41. Psip1 leads to Gria1 (influences alternative splicing, changes ratio of splice variants; PMID 27352031)
42. Psip1 leads to Gria3 (influences alternative splicing, changes ratio of splice variants; PMID 27352031)
43. Psip1 leads to Gria4 (influences alternative splicing, changes ratio of splice variants; PMID 27352031)
44. Hnrnpf leads to Mecp2
45. Hnrnph1 inhibits Mecp2
46. Trofinetide stimulates Igf1r (PMID 19157421, 28522374)
47. Igf1r stimulates PI3K (PMID 24662006)
48. PI3K stimulates Akt1 (PMID 24662006)
49. Akt1 stimulates Foxg1 (PMID 24662006)
50. Igf1 inhibits Mecp2 (PMID 24662006)
51. Igf1 stimulates Igf1r (PMID 10490655)
52. Igf1 stimulates Foxg1 (PMID 24662006)
53. (Ncor1, Hdac1l, HB1, Smc3, Sin3a, Mecp2) leads to Histone deacetylation
54. PTEN inhibits PI3K (PMID 24662006)
55. hsa-miR-137 inhibits Ezh2
56. Ezh2 leads to H3
57. H3 leads to DNA binding
58. Ak087060 leads to Arhgef26
59. Arhgef26 leads to macropinocytosis
60. Ak081227 leads to Gabrr2
61. (Dopamine, Norepinephrine, Serotonin) stimulates neuronal activity leads to increase of Ca2+
62. neuronal activity leads to increase of Ca2+ stimulates Camk2a
63. Creb1:Mecp2 complex leads to Activation of transcription (stop of inhibition, res. from phosphorylated MECP2)
64. RPS6 is converted to RPS6 (inhibited by (Mtor, [PI3K/MAPK], Akt1))
65. RPS6 binds P
66. GABA binds Gabrr2

Also drawn, without a connecting line: Glutamate; Bdnf; Ube3a; Dopamine; Fkbp5; Grid1; Norepinephrine; Igf2; Serotonin; Dlx6; Melatonin; Dlx5; Myoinositol; Sgk1; GABA; MPP1; Gamt

Genes and proteins (100): Ncor1, hsa-miR-222-3p, Myt1, Pou4f1, hsa-miR-184, hsa-miR-29b-1-5p, hsa-miR-193a-5p, Dlx5, Mtor, Apoc2, hsa-miR-137, hsa-miR-329-5p, Hdac1l, Bdnf, Sst, Nrep, Tet3, hsa-miR-199a-5p, Mecp2, Pou3f2, Dlx6, hsa-miR-130a, Smc3, hsa-miR-199a-3p, hsa-miR-130b-3p, hsa-miR-146b-3p, hsa-miR-483-5p, Mef2c, Tap1, Ube3a, Rbfox1, Cnp, Tet2, Sgk1, Fkbp5, Rps6, hsa-miR-132-5p, Ezh2, Gamt, hsa-miR-197-3p, hsa-miR-199b-5p, Akt1, Mpp1, Oprk1, hsa-miR-296-5p, Arhgef26, Sin3a, Igf2, Sp1, Gad1, Taf1, Hnrnph1, hsa-miR-342-3p, Csrp1, hsa-miR-382-3p, hsa-miR-221-5p, hsa-miR-30a-3p, Grid1, hsa-miR-409-3p, Cdon, Cebpd, hsa-miR-146a-5p, Camk2a, Mbp, hsa-miR-221-3p, Bcl6, Gabrr2, Ctcf, Sp3, hsa-miR-187-5p, hsa-miR-152-3p, Prpf38a, Necab3, Gria1, Rest, Mag, Gprin1, Tet1, Igf1r, hsa-miR-92a-3p, Hnrnpf, hsa-miR-122-5p, Ybx1, Creb1, Igf1, Foxg1, Pten, Dhx9, Fusl1, Tardbp, Psip1, Fut8, Fgf2, Grin1, Fgf3, Fgf4, Fgf5, Nf1, Gria3, Gria4

Metabolites: Dopamine (HMDB0000073), GABA (CHEBI:16865), Glycine (HMDB0000123), Norepinephrine (HMDB0000216), NMDA (HMDB0002393), Glutamate (CHEBI:29987), Serotonin (HMDB0000259), Trofinetide (PubChem-compound 11318905), Melatonin (HMDB0001389), Myoinositol (HMDB0000211), D-serine (CHEBI:16523)

Linked pathways: PI3K/MAPK; Cytosine methylation
Diagram labels: Promotor elements; effects on specific cells; transcriptional and translational regulation of MECP2; regulation by miRNA (mostly posttranscriptional repression); Astrocytes; Cis-Regulatory Elements; alternative splicing; Oligodendrocytes; Trans-regulator Elements stimulate/inhibit by Polyadenylation of Mecp2; MECP2 - HDAC complex; cofactors; Microglia; DNA condensing; regulation of long noncoding RNA; MECP2 influences protein synthesis via AKT/mTOR pathway; List of genes and metabolites which are up or downregulated in Rett syndrome; regulation of miRNA; upregulated by MECP2; down regulated by MECP2
Notes on components:
- Ncor1: nuclear receptor co-repressor 1
- Myt1: myelin transcription factor 1
- Myt1: proof of Mecp2 inhibition in Oligodendrocytes
- Pou4f1: POU domain, class 4, transcription factor 1
- hsa-miR-184: The effect of Mecp2 on miR-184 is discussed controversially: Nomura et al. 2008 reports an Mecp2 dependant repression of miR-184 while Liu et al. 2010 reports no effect of Mecp2 but an MBD1 dependant regulation of miR-184
- Apoc2: apolipoprotein C-II
- hsa-miR-137: influences neuronal stem cell proliferation and differentiation
- Bdnf: brain derived neurotrophic factor
- HB1: chromatin factor, data obtained using human cell line and mouse primary tissue
- Nrep: neuronal regeneration related protein
- Mecp2: methyl CpG binding protein 2
- Pou3f2: POU domain, class 3, transcription factor 2
- hsa-miR-130a: Base sequence! It is unclear which mature miRNA was tested.
- Smc3: tructural maintenance of chromosomes 3
- hsa-miR-130b-3p: reported for human only
- hsa-miR-130b-3p: binding site at 3'UTR of Mecp2 reported, regulative effect unclear
- hsa-miR-483-5p: inhibition of Mecp2 expression only reported for human!
- Mef2c: myocyte enhancer factor 2C
- Tap1: transporter 1, ATP-binding cassette, sub-family B (MDR/TAP)
- NMDA: N-Methyl-D-aspartic acid
- Rbfox1: ataxin 2 binding protein 1, Rbfox1
- Cnp: 2',3'-cyclic nucleotide 3' phosphodiesterase
- Ezh2: histone H3 lysine 27 methyltransferase
- Gamt: guanidinoacetate methyltransferase
- Oprk1: opioid receptor, kappa 1
- Arhgef26: Rho guanine nucleotide exchange factor (GEF) 26
- Sp1: trans-acting transcription factor 1
- Taf1: TAF1 RNA polymerase II, TATA box binding protein (TBP)-associated factor
- Csrp1: cysteine and glycine-rich protein 1
- hsa-miR-30a-3p: reported for human umbilical vein endothelial cells only
- Cdon: cell adhesion molecule-related/down-regulated by oncogenes
- Myt1: Myelin transcription factor 1
- Cebpd: CCAAT/enhancer binding protein (Cebpd), delta
- Mbp: myelin basic protein
- Bcl6: B cell leukemia/lymphoma 6
- Gabrr2: gamma-aminobutyric acid (GABA) C receptor, subunit rho 2
- Ctcf: CCCTC-binding factor
- Sp3: trans-acting transcription factor 3
- hsa-miR-187-5p: no connection between Mecp2 and miR-187 in other sources than [3]
- Prpf38a: PRP3 pre-mRNA processing factor 3 homolog (yeast)
- Necab3: E2F transcription factor 1
- Gria1: Glutamate receptor
- Rest: RE1-silencing transcription factor
- Rest: Silences Mecp2 in non-neuronal tissue
- Mag: myelin-associated glycoprotein
- Gprin1: G protein-regulated inducer of neurite outgrowth 1
- Tet1: tet methylcytosine dioxygenase 1
- Hnrnpf: heterogeneous nuclear ribonucleoprotein F
- Ybx1: data obtained with human cell line and mouse primary tissue
- Ybx1: Y box protein 1
- Igf1: Glutamate receptor
- Foxg1: Glutamate receptor
- Dhx9: binding to MECP2 confirmed in mice
- AABR07037203.1 (Fusl1): binding to MECP2 confirmed in mice
- Hnrnpf: binding to MECP2 confirmed in mice
- Hnrnpf: also known as hnRNPH+F
- Tardbp: binding to MECP2 confirmed in mice
- Tardbp: also known as TDP-43
- Psip1: binding to MECP2 confirmed in mice
- Psip1: also known as LEDGF
- Fut8: fucosyltransferase 8
- Fgf2: fibroblast growth factor 2
- Grin1: related to FASD (fetal alcohole spectrum disorder)
- Grin1: NMDA receptor subunit: There are 8 different variants of NR1, produced by alternative splicing of GRIN1
- Fgf3: fibroblast growth factor 3
- Nf1: neurofibromatosis 1
- Dlx5: distal-less homeobox 5
- Dlx5: controls GABA production
- Gria1: effect of MECP2 via LEDGF/PSIP1 influenced change of splice variants proven for mice
- Gria1: Subpart of AMPAR receptor
- Gria3: effect of MECP2 via LEDGF/PSIP1 influenced change of splice variants proven for mice
- Gria3: Subpart of AMPAR receptor
- Gria4: effect of MECP2 via LEDGF/PSIP1 influenced change of splice variants proven for mice
- Gria4: Subpart of AMPAR receptor
Literature for components:
- Ncor1: PMID 23770565
- hsa-miR-222-3p: PMID 24615633
- Myt1: PMID 16613900
- Pou4f1: PMID 16613900
- hsa-miR-184: PMID 20452318, 18203756
- hsa-miR-29b-1-5p: PMID 20716963
- hsa-miR-193a-5p: PMID 24615633
- GABA: PMID 18203756
- hsa-miR-137: PMID 20368621
- hsa-miR-329-5p: PMID 20716963
- Bdnf: PMID 24615633
- Sst: PMID 18511691
- HB1: PMID 22615490
- hsa-miR-199a-5p: PMID 24615633
- Pou3f2: PMID 24615633
- hsa-miR-130a: PMID 20716963
- hsa-miR-199a-3p: PMID 22141737
- hsa-miR-130b-3p: PMID 17573714
- hsa-miR-146b-3p: PMID 20716963
- hsa-miR-483-5p: PMID 23431031
- Mef2c: PMID 18511691
- Tap1: PMID 24615633
- Rbfox1: PMID 18511691
- Cnp: PMID 22334035
- Glutamate: PMID 20392956
- RPS6: PMID 21212100
- hsa-miR-132-5p: PMID 20010955
- Ak087060: PMID 23611944
- Ezh2: PMID 20368621
- Gamt: PMID 18511691
- hsa-miR-197-3p: PMID 24615633
- hsa-miR-199b-5p: PMID 20716963
- H3: PMID 20368621
- Oprk1: PMID 18511691
- hsa-miR-296-5p: PMID 20716963
- Arhgef26: PMID 23611944
- Sin3a: PMID 24615633
- Ak081227: PMID 23611944
- Sp1: PMID 18820302
- Gad1: PMID 18203756, 25458568
- Taf1: PMID 18820302
- Hnrnph1: PMID 20400852
- hsa-miR-342-3p: PMID 20716963
- hsa-miR-382-3p: PMID 20716963
- hsa-miR-221-5p: PMID 20716963
- hsa-miR-30a-3p: PMID 23960241
- hsa-miR-409-3p: PMID 20716963
- Cebpd: PMID 24615633
- hsa-miR-146a-5p: PMID 20716963
- Mbp: PMID 20697302
- hsa-miR-221-3p: PMID 24615633
- Bcl6: PMID 16613900
- Gabrr2: PMID 23611944
- Ctcf: PMID 18820302
- Sp3: PMID 24615633
- hsa-miR-187-5p: PMID 24615633
- hsa-miR-152-3p: PMID 22141737
- Prpf38a: PMID 21070191
- Necab3: PMID 24615633
- Gria1: PMID 24916645
- Rest: PMID 16613900
- Mag: PMID 20697302
- Gprin1: PMID 18511691
- Tet1: PMID 24069510
- hsa-miR-92a-3p: PMID 20716963
- Hnrnpf: PMID 20400852
- hsa-miR-122-5p: PMID 20716963
- Ybx1: PMID 22615490, 16251272
- Sp1: PMID 18820302, 16613900
- Fut8: PMID 24615633
- Fgf2: PMID 24615633
- Grin1: PMID 16251272
- Fgf3: PMID 24615633
- Fgf4: PMID 24615633
- Fgf5: PMID 24615633
- Nf1: PMID 21423409
- Dlx5: PMID 16251272, 18203756
- Gria1: PMID 27352031
- Gria3: PMID 27352031
- Gria4: PMID 27352031
References:
- Liu J et al. (2006) Identification of cis-regulatory elements for MECP2 expression. Hum Mol Genet. PMID 16613900
- Ricciardi S et al. (2011) Reduced AKT/mTOR signaling and protein synthesis dysregulation in a Rett syndrome animal model. Hum Mol Genet. PMID 21212100
- Lusardi TA et al. (2010) Ischemic preconditioning regulates expression of microRNAs and a predicted target, MeCP2, in mouse cortex. J Cereb Blood Flow Metab. PMID 20010955
- Mitchell AC et al. (2014) Transcriptional regulation of GAD1 GABA synthesis gene in the prefrontal cortex of subjects with schizophrenia. Schizophr Res. PMID 25458568
- Peruzzi F et al. (1999) Multiple signaling pathways of the insulin-like growth factor 1 receptor in protection from apoptosis. Mol Cell Biol. PMID 10490655
- Cartron PF et al. (2013) Identification of TET1 Partners That Control Its DNA-Demethylating Function. Genes Cancer. PMID 24069510
- Livide G et al. (2015) GluD1 is a common altered player in neuronal differentiation from both MECP2-mutated and CDKL5-mutated iPS cells. Eur J Hum Genet. PMID 24916645
- Newnham CM et al. (2010) Alternative polyadenylation of MeCP2: Influence of cis-acting elements and trans-acting factors. RNA Biol. PMID 20400852
- Chen J et al. (2014) Dysregulation of the IGF-I/PI3K/AKT/mTOR signaling pathway in autism spectrum disorders. Int J Dev Neurosci. PMID 24662006
- Wu W et al. (2012) Downregulation of CNPase in a MeCP2 deficient mouse model of Rett syndrome Neurol Res. PMID 22334035
- Guo Y et al. (2012) Chronic intermittent ethanol exposure and its removal induce a different miRNA expression pattern in primary cortical neuronal cultures. Alcohol Clin Exp Res. PMID 22141737
- Szulwach KE et al. (2010) Cross talk between microRNA and epigenetic regulation in adult neurogenesis. J Cell Biol. PMID 20368621
- Gonzales ML et al. (2012) Phosphorylation of distinct sites in MeCP2 modifies cofactor associations and the dynamics of transcriptional regulation. Mol Cell Biol. PMID 22615490
- Nomura T et al. (2008) MeCP2-dependent repression of an imprinted miR-184 released by depolarization. Hum Mol Genet. PMID 18203756
- Young JI et al. (2005) Regulation of RNA splicing by the methylation-dependent transcriptional repressor methyl-CpG binding protein 2. Proc Natl Acad Sci U S A. PMID 16251272
- Liyanage VR et al. (2014) Rett syndrome and MeCP2. Neuromolecular Med. PMID 24615633
- Chahrour M et al. (2008) MeCP2, a key contributor to neurological disease, activates and represses transcription. Science. PMID 18511691
- Urdinguio RG et al. (2010) Disrupted microRNA expression caused by Mecp2 loss in a mouse model of Rett syndrome. Epigenetics. PMID 20716963
- Vora P et al. (2010) A novel transcriptional regulator of myelin gene expression: implications for neurodevelopmental disorders. Neuroreport. PMID 20697302
- Bickerdike MJ et al. (2009) NNZ-2566: a Gly-Pro-Glu analogue with neuroprotective efficacy in a rat model of acute focal stroke. J Neurol Sci. PMID 19157421
- Singh J et al. (2008) MECP2 genomic structure and function: insights from ENCODE. Nucleic Acids Res. PMID 18820302
- Long SW et al. (2011) A brain-derived MeCP2 complex supports a role for MeCP2 in RNA processing. Biosci Rep. PMID 21070191
- Li R et al. (2016) Misregulation of Alternative Splicing in a Mouse Model of Rett Syndrome. PLoS Genet. PMID 27352031
- Smith RM et al. (2011) Synaptic signaling and aberrant RNA splicing in autism spectrum disorders. Front Synaptic Neurosci. PMID 21423409
- Volkmann I et al. (2013) MicroRNA-mediated epigenetic silencing of sirtuin1 contributes to impaired angiogenic responses. Circ Res. PMID 23960241
- Liu C et al. (2010) Epigenetic regulation of miR-184 by MBD1 governs neural stem cell proliferation and differentiation. Cell Stem Cell. PMID 20452318
- Maezawa I et al. (2010) Rett syndrome microglia damage dendrites and synapses by the elevated release of glutamate. J Neurosci. PMID 20392956
- Dag H Yasui et al. (2013) MeCP2 modulates gene expression pathways in astrocytes Mol Autism. PMID 23351786
- Petazzi P et al. (2013) Dysregulation of the long non-coding RNA transcriptome in a Rett syndrome mouse model. RNA Biol. PMID 23611944
- Burmistrova OA et al. (2007) MicroRNA in schizophrenia: genetic and expression analysis of miR-130b (22q11). Biochemistry (Mosc). PMID 17573714
- Han K et al. (2013) Human-specific regulation of MeCP2 levels in fetal brains by microRNA miR-483-5p. Genes Dev. PMID 23431031
- Lyst MJ et al. (2013) Rett syndrome mutations abolish the interaction of MeCP2 with the NCoR/SMRT co-repressor. Nat Neurosci. PMID 23770565
- Oosterholt SP et al. (2017) Population pharmacokinetics of NNZ-2566 in healthy subjects. Eur J Pharm Sci. PMID 28522374